Murein Recycling in Chitinophaga arvensicola DSM 3695
Subsystem of EMBL GEMs Chitinophaga arvensicola DSM 3695, a genome-scale metabolic model of Chitinophaga arvensicola DSM 3695. It holds 27 reactions and 15 genes.
The model file names no subsystems; reactions are grouped by the subsystem or pathway that their identifiers have in BiGG, VMH, KEGG or MetaCyc, so a group may be only a fragment of its pathway.

1. D-alanine-D-alanine dipeptidase, EC 3.4.13.22
   D-Alanyl-D-alanine + H2O -> 2 D-Alanine  (cytosol)
   Genes: WP_089894055.1

2. L-alanyl-gamma-glutamate epimerase, EC 5.1.1.20
   L-alanine-D-glutamate <-> L-alanine-L-glutamate  (cytosol)
   Genes: WP_089894740.1

3. L-alanyl-gamma-L-glutamate peptidase, EC 3.4.13.18
   L-alanine-L-glutamate + H2O -> L-Alanine + L-Glutamate  (cytosol)
   Genes: WP_089900139.1

4. Murein D,D-endopeptidase (murein4px4px4p) (periplasm)
   H2O + Three disacharide linked murein units (tetrapeptide crosslinked tetrapeptide (A2pm->D-ala) & tetrapeptide corsslinked tetrapeptide (A2pm->D-ala)) (middle of chain) -> Three disacharide linked murein units (tetrapeptide crosslinked tetrapeptide (A2pm->D-ala), one uncrosslinked tetrapaptide) (middle of chain)  (periplasm)

5. Murein lytic transglycosylase (murein4px4p4p) (periplasm)
   Three disacharide linked murein units (tetrapeptide crosslinked tetrapeptide (A2pm->D-ala), one uncrosslinked tetrapaptide) (middle of chain) -> N-Acetyl-D-glucosamine(anhydrous)N-Acetylmuramyl-tetrapeptide + Two disacharide linked murein units, tetrapeptide corsslinked tetrapeptide (A2pm->D-ala) (middle of chain)  (periplasm)
   Genes: WP_089888958.1

6. GlcNAc-anhMurNAc tetrapeptide transport in via proton symport (periplasm)
   N-Acetyl-D-glucosamine(anhydrous)N-Acetylmuramyl-tetrapeptide [periplasm] + H+ [periplasm] -> N-Acetyl-D-glucosamine(anhydrous)N-Acetylmuramyl-tetrapeptide [cytosol] + H+ [cytosol]

7. N-Acetyl-D-glucosamine(anhydrous)N-Acetylmuramyl-tetrapeptide amidase
   N-Acetyl-D-glucosamine(anhydrous)N-Acetylmuramyl-tetrapeptide + H2O -> L-alanine-D-glutamate-meso-2,6-diaminoheptanedioate-D-alanine + N-Acetyl-D-glucosamine(anhydrous)N-Acetylmuramic acid  (cytosol)
   Genes: WP_089889734.1 or WP_089892272.1 or WP_089903627.1

8. Tetrapeptide L,D-carboxypeptidase
   L-alanine-D-glutamate-meso-2,6-diaminoheptanedioate-D-alanine + H2O -> L-alanine-D-glutamate-meso-2,6-diaminoheptanedioate + D-Alanine  (cytosol)
   Genes: WP_089892779.1

9. UDP-N-acetylmuramate:L-alanyl-gamma-D-glutamyl-meso-diaminopimelate ligase
   L-alanine-D-glutamate-meso-2,6-diaminoheptanedioate + ATP + UDP-N-acetylmuramate -> ADP + H+ + Phosphate + UDP-N-acetylmuramoyl-L-alanyl-D-gamma-glutamyl-meso-2,6-diaminopimelate  (cytosol)
   Genes: WP_089894841.1

10. UDP-N-acetylmuramate:L-alanyl-gamma-D-glutamyl-meso-diaminopimelate-D-alanine ligase
   L-alanine-D-glutamate-meso-2,6-diaminoheptanedioate-D-alanine + ATP + UDP-N-acetylmuramate -> ADP + H+ + Phosphate + UDP-N-acetylmuramoyl-L-alanyl-D-gamma-glutamyl-meso-2,6-diaminopimelate-D-alanine  (cytosol)
   Genes: WP_089894841.1

11. UDP-N-acetylmuramoyl-L-alanyl-D-gamma-glutamyl-meso-2,6-diaminopimelate-D-alanine L,D-carboxypeptidase
   H2O + UDP-N-acetylmuramoyl-L-alanyl-D-gamma-glutamyl-meso-2,6-diaminopimelate-D-alanine -> D-Alanine + UDP-N-acetylmuramoyl-L-alanyl-D-gamma-glutamyl-meso-2,6-diaminopimelate  (cytosol)
   Genes: WP_089892779.1

12. N-Acetyl-D-glucosamine(anhydrous)N-Acetylmuramyl beta -1,4-N-acetylglucosaminidase
   N-Acetyl-D-glucosamine(anhydrous)N-Acetylmuramic acid + H2O -> N-Acetyl-D-glucosamine + 1,6-anhydrous-N-Acetylmuramate  (cytosol)

13. N-acetylglucosamine kinase, EC 2.7.1.59
   N-Acetyl-D-glucosamine + ATP -> N-Acetyl-D-glucosamine 6-phosphate + ADP + H+  (cytosol)

14. 1,6-anhydrous-N-Acetylmuramate kinase
   1,6-anhydrous-N-Acetylmuramate + ATP + H2O -> N-acetylmuramate 6-phosphate + ADP + H+  (cytosol)
   Genes: WP_089889266.1

15. N-Acetyl-D-glucosamine(anhydrous)N-Acetylmuramyl-tetrapeptide L,D-carboxypeptidase
   N-Acetyl-D-glucosamine(anhydrous)N-Acetylmuramyl-tetrapeptide + H2O -> D-Alanine + N-Acetyl-D-glucosamine(anhydrous)N-Acetylmuramyl-tripeptide  (cytosol)
   Genes: WP_089892779.1

16. N-Acetyl-D-glucosamine(anhydrous)N-Acetylmuramyl-tripeptide amidase
   N-Acetyl-D-glucosamine(anhydrous)N-Acetylmuramyl-tripeptide + H2O -> L-alanine-D-glutamate-meso-2,6-diaminoheptanedioate + N-Acetyl-D-glucosamine(anhydrous)N-Acetylmuramic acid  (cytosol)
   Genes: WP_089889734.1 or WP_089892272.1 or WP_089903627.1

17. N-Acetyl-D-glucosamine(anhydrous)N-Acetylmuramyl-tetrapeptide beta -1,4-N-acetylglucosaminidase
   N-Acetyl-D-glucosamine(anhydrous)N-Acetylmuramyl-tetrapeptide + H2O -> N-Acetyl-D-glucosamine + 1,6-anhydrous-N-Acetylmuramyl-tetrapeptide  (cytosol)

18. Anhydrous-N-Acetylmuramyl-tetrapeptide amidase
   1,6-anhydrous-N-Acetylmuramyl-tetrapeptide + H2O -> L-alanine-D-glutamate-meso-2,6-diaminoheptanedioate-D-alanine + 1,6-anhydrous-N-Acetylmuramate  (cytosol)
   Genes: WP_089889734.1 or WP_089892272.1 or WP_089903627.1

19. Anhydrous-N-Acetylmuramyl-tetrapeptide L,D-carboxypeptidase
   1,6-anhydrous-N-Acetylmuramyl-tetrapeptide + H2O -> D-Alanine + 1,6-anhydrous-N-Acetylmuramyl-tripeptide  (cytosol)
   Genes: WP_089892779.1

20. Anhydrous-N-Acetylmuramyl-tripeptide amidase
   1,6-anhydrous-N-Acetylmuramyl-tripeptide + H2O -> L-alanine-D-glutamate-meso-2,6-diaminoheptanedioate + 1,6-anhydrous-N-Acetylmuramate  (cytosol)
   Genes: WP_089889734.1 or WP_089892272.1 or WP_089903627.1

21. Murein D,D-endopeptidase (murein4px4p) (periplasm)
   H2O + Two disacharide linked murein units, tetrapeptide corsslinked tetrapeptide (A2pm->D-ala) (middle of chain) -> Two linked disacharide tetrapeptide murein units (uncrosslinked, middle of chain)  (periplasm)

22. Murein lytic transglycosylase (murein4p4p) (periplasm)
   Two linked disacharide tetrapeptide murein units (uncrosslinked, middle of chain) -> 2 N-Acetyl-D-glucosamine(anhydrous)N-Acetylmuramyl-tetrapeptide  (periplasm)
   Genes: WP_089888958.1

23. Murein L,D-endopeptidase (murein3px3p) (periplasm)
   H2O + Two disacharide linked murein units, tripeptide crosslinked tripeptide (A2pm->A2pm) (middle of chain) -> Two linked disacharide tripeptide murein units (uncrosslinked, middle of chain)  (periplasm)
   Genes: WP_089890020.1 or WP_089890599.1 or WP_089891557.1 or WP_089895358.1 or WP_089902236.1

24. Murein lytic transglycosylase (murein3p3p) (periplasm)
   Two linked disacharide tripeptide murein units (uncrosslinked, middle of chain) -> 2 N-Acetyl-D-glucosamine(anhydrous)N-Acetylmuramyl-tripeptide  (periplasm)
   Genes: WP_089888958.1

25. GlcNAc-anhMurNAc tripeptide transport in via proton symport (periplasm)
   N-Acetyl-D-glucosamine(anhydrous)N-Acetylmuramyl-tripeptide [periplasm] + H+ [periplasm] -> N-Acetyl-D-glucosamine(anhydrous)N-Acetylmuramyl-tripeptide [cytosol] + H+ [cytosol]

26. Murein L,D-endopeptidase (murein5px3p) (periplasm)
   H2O + Two disacharide linked murein units, pentapeptide corsslinked tripeptide (A2pm->A2pm) (middle of chain) -> Two linked disacharide pentapeptide and tripeptide murein units (uncrosslinked, middle of chain)  (periplasm)
   Genes: WP_089890020.1 or WP_089890599.1 or WP_089891557.1 or WP_089895358.1 or WP_089902236.1

27. Murein lytic transglycosylase (murein4p3p) (periplasm)
   Two linked disacharide tetrapeptide and tripeptide murein units (uncrosslinked, middle of chain) -> N-Acetyl-D-glucosamine(anhydrous)N-Acetylmuramyl-tripeptide + N-Acetyl-D-glucosamine(anhydrous)N-Acetylmuramyl-tetrapeptide  (periplasm)
   Genes: WP_089888958.1